SRR22360817_bin.1 (ParkinsonLab/Chicken_microbiome): heterolactic fermentation
Organism: Candidatus Caccopulliclostridium gallistercoris
12 reactions and 5 genes.
The model file names no subsystems; reactions are grouped by the subsystem or pathway that their identifiers have in BiGG, VMH, KEGG or MetaCyc, so a group may be only a fragment of its pathway.

1. ATP:pyruvate 2-O-phosphotransferase, EC 2.7.1.40
   H+ + ADP + Phosphoenolpyruvate → ATP + Pyruvate  (cytosol)
   Genes: k141_52013_6896_5499

2. acetyl-CoA:phosphate acetyltransferase, EC 2.3.1.8
   Phosphate + Acetyl-CoA ⇌ CoA + Acetylphosphate  (cytosol)
   Genes: k141_28865_2571_3452

3. GTP:pyruvate 2-O-phosphotransferase, EC 2.7.1.40
   H+ + Phosphoenolpyruvate + GDP → Pyruvate + GTP  (cytosol)
   Genes: k141_52013_6896_5499

4. CTP:pyruvate 2-O-phosphotransferase, EC 2.7.1.40
   H+ + Phosphoenolpyruvate + CDP → Pyruvate + CTP  (cytosol)
   Genes: k141_52013_6896_5499

5. UTP:pyruvate 2-O-phosphotransferase, EC 2.7.1.40
   H+ + Phosphoenolpyruvate + UDP → Pyruvate + UTP  (cytosol)
   Genes: k141_52013_6896_5499

6. ITP:pyruvate 2-O-phosphotransferase, EC 2.7.1.40
   H+ + Phosphoenolpyruvate + IDP → Pyruvate + ITP  (cytosol)
   Genes: k141_52013_6896_5499

7. D-Glyceraldehyde-3-phosphate:NAD+ oxidoreductase(phosphorylating), EC 1.2.1.12
   Phosphate + NAD + Glyceraldehyde3-phosphate ⇌ H+ + NADH + 1,3-Bisphospho-D-glycerate  (cytosol)
   Genes: k141_74819_7781_8773

8. ATP:3-phospho-D-glycerate 1-phosphotransferase, EC 2.7.2.3
   ATP + 3-Phosphoglycerate ⇌ ADP + 1,3-Bisphospho-D-glycerate  (cytosol)
   Genes: k141_43998_6718_7890

9. dATP:pyruvate 2-O-phosphotransferase, EC 2.7.1.40
   H+ + Phosphoenolpyruvate + dADP → Pyruvate + dATP  (cytosol)
   Genes: k141_52013_6896_5499

10. 2-Phospho-D-glycerate 2,3-phosphomutase, EC 5.4.2.12
   2-Phospho-D-glycerate ⇌ 3-Phosphoglycerate  (cytosol)
   Genes: k141_75937_3387_1912

11. dGTP:pyruvate 2-O-phosphotransferase, EC 2.7.1.40
   H+ + Phosphoenolpyruvate + dGDP → Pyruvate + dGTP  (cytosol)
   Genes: k141_52013_6896_5499

12. NTP:pyruvate O2-phosphotransferase, EC 2.7.1.40
   H+ + Phosphoenolpyruvate + NDP → Pyruvate + NTP  (cytosol)
   Genes: k141_52013_6896_5499